One subsystem of EMBL GEMs Geothrix fermentans DSM 14018, a genome-scale metabolic model of Geothrix fermentans DSM 14018: 6 reactions and 4 genes.
The model file names no subsystems; reactions are grouped by the subsystem or pathway that their identifiers have in BiGG, VMH, KEGG or MetaCyc, so a group may be only a fragment of its pathway.

- L-Lysine + O2 → CO2 + H+ + H2O + 5-Aminopentanamide in the cytosol. Lysine oxygenase (EC 1.13.12.2), no gene assigned.
- H2O + 5-Aminopentanamide → 5-Aminopentanoate + Ammonia in the cytosol. APENTAMAH (EC 3.5.1.30), encoded by WP_043483967.1.
- 2-Oxoglutarate + 5-Aminopentanoate ⇌ L-Glutamate + 5-Oxopentanoate in the cytosol. 5-aminopentanoate:2-oxoglutarate aminotransferase (EC 2.6.1.48), no gene assigned.
- H2O + NAD+ + 5-Oxopentanoate → 2 H+ + NADH + Glutarate in the cytosol. Glutarate-semialdehyde:NAD+ oxidoreductase (EC 1.2.1.20), encoded by WP_026853158.1 or WP_052571858.1.
- ATP + CoA + Glutarate → ADP + Phosphate + Glutaryl-CoA in the cytosol. Glutaryl-CoA synthetase (EC 6.2.1.6), no gene assigned.
- FAD + H+ + Glutaryl-CoA → Crotonoyl-CoA + CO2 + FADH2 in the cytosol. Glutaryl-CoA dehydrogenase (citosol) (EC 1.3.99.7), encoded by WP_043484878.1.

Subsystem: Lysine metabolism